Non-small cell lung cancer - Trichechus manatus latirostris (Florida manatee)
KEGG pathway tmu05223
Organism: Trichechus manatus latirostris (Florida manatee) (Eukaryotes > Animals > Mammals > other Eutheria)
The steps and any description are KEGG's general ones. This genome's genes are matched to them by orthology.
Class: Human Diseases > Cancer: specific types

Interactions and regulation (reference wiring, genes placed by orthology)
- Key: -> activation, -| inhibition, => induced expression, =| repressed expression, --- binding, -+- dissociation, ..> indirect effect, -/- lost interaction, ... state change.
- Retinoate/9-cis-Retinoic acid -/- the complex of RARB + RXRA/RXRB/RXRG
- the complex of RASSF1 + RASSF5 -/- STK4
- 101345867 [CDKN2A] -/- the complex of CDK4 + CCND1
- the complex of CDK4 + CCND1 phosphorylates RB1
- KRAS -> RASSF1; PIK3CA group (PIK3CA, PIK3CB, PIK3CD, PIK3R2, PIK3R1, PIK3R3); BRAF/RAF1/ARAF
- RASSF1 --- RASSF5
- RASSF1 -/- CCND1
- PIK3CA group -> Phosphatidylinositol-3,4,5-trisphosphate
- Phosphatidylinositol-3,4,5-trisphosphate -> AKT3/AKT2/AKT1; PDPK1
- PDPK1 -> AKT3/AKT2/AKT1 (phosphorylation)
- AKT3/AKT2/AKT1 -| BAD; CASP9; FOXO3 (phosphorylation)
- BRAF/RAF1/ARAF -> MAP2K1/MAP2K2 (phosphorylation)
- MAP2K1/MAP2K2 -> MAPK3/MAPK1 (phosphorylation)
- MAPK3/MAPK1 => CCND1
- E2F1/E2F2/E2F3 -+- RB1
- EGF -> EGFR; ERBB2
- ERBB2 -> GRB2; PIK3CA/PIK3CB/PIK3CD
- ERBB2 -> PLCG1/PLCG2 (phosphorylation)
- GRB2 -> SOS2/SOS1
- SOS2/SOS1 -> HRAS/KRAS/NRAS
- HRAS/KRAS/NRAS -> BRAF/RAF1/ARAF
- PLCG1/PLCG2 -> Calcium cation; Diacylglycerol
- Diacylglycerol -> PRKCA/PRKCB/PRKCG
- PRKCA/PRKCB/PRKCG -> BRAF/RAF1/ARAF
- Calcium cation -> PRKCA/PRKCB/PRKCG
- PIK3CA/PIK3CB/PIK3CD -> Phosphatidylinositol-3,4,5-trisphosphate
- EGFR -> GRB2; PIK3CA/PIK3CB/PIK3CD
- EGFR -> PLCG1/PLCG2 (phosphorylation)
- TGFA -> EGFR; ERBB2
- HGF -> MET
- MET -> GRB2; PIK3CA/PIK3CB/PIK3CD
- TP53 -/- CDKN1A; GADD45B/GADD45A/GADD45G; BAX; BAK1; DDB2; POLK
- EML4/ALK -> PIK3CA/PIK3CB/PIK3CD; JAK3
- EML4/ALK -> HRAS/KRAS/NRAS (indirect effect)
- JAK3 -> STAT3/101343407 [STAT5A]/101354148 [STAT5B] (phosphorylation)
- KIF5B group (KIF5B, KIF5C, KIF5A, RET) is linked to HRAS/KRAS/NRAS (relation type not given)

Genes
- PIK3CA (101346849): phosphatidylinositol 4,5-bisphosphate 3-kinase catalytic subunit alpha isoform isoform X1 [K00922; EC 2.7.1.153]
- PIK3CB (101358678): phosphatidylinositol 4,5-bisphosphate 3-kinase catalytic subunit beta isoform isoform X1 [K00922; EC 2.7.1.153]
- PIK3CD (101359658): phosphatidylinositol 4,5-bisphosphate 3-kinase catalytic subunit delta isoform isoform X2 [K00922; EC 2.7.1.153]
- PLCG1 (101359597): 1-phosphatidylinositol 4,5-bisphosphate phosphodiesterase gamma-1 isoform X2 [K01116; EC 3.1.4.11]
- FHIT (111819740): bis(5'-adenosyl)-triphosphatase isoform X1 [K01522; EC 3.6.1.29]
- CDK4 (101355276): cyclin-dependent kinase 4 [K02089; EC 2.7.11.22]
- BAD (101352047): Bcl-2-antagonist of cell death [K02158]
- BAX (101356564): apoptosis regulator BAX [K02159]
- PIK3R2 (101343804): phosphatidylinositol 3-kinase regulatory subunit beta [K02649]
- PIK3R1 (101347746): phosphatidylinositol 3-kinase regulatory subunit alpha isoform X1 [K02649]
- PIK3R3 (101351035): phosphatidylinositol 3-kinase regulatory subunit gamma [K02649]
- PRKCA (101348250): protein kinase C alpha type isoform X2 [K02677; EC 2.7.11.13]
- HRAS (101342804): GTPase HRas isoform X2 [K02833]
- SOS2 (101347392): son of sevenless [K03099]
- SOS1 (101359592): son of sevenless [K03099]
- POLK (101359617): DNA polymerase kappa [K03511; EC 2.7.7.7]
- EGF (101355971): epidermal growth factor [K04357]
- EGFR (101356822): epidermal growth factor receptor [K04361; EC 2.7.10.1]
- GRB2 (101359012): growth factor receptor-bound protein 2 [K04364]
- BRAF (101353421): B-Raf proto-oncogene serine/threonine-protein kinase [K04365; EC 2.7.11.1]
- RAF1 (101357840): RAF proto-oncogene serine/threonine-protein kinase [K04366; EC 2.7.11.1]
- MAP2K1 (101343332): mitogen-activated protein kinase kinase 1 [K04368; EC 2.7.12.2]
- MAP2K2 (101341078): mitogen-activated protein kinase kinase 2 [K04369; EC 2.7.12.2]
- MAPK3 (101340589): mitogen-activated protein kinase 1/3 [K04371; EC 2.7.11.24]
- MAPK1 (101358526): mitogen-activated protein kinase 1/3 [K04371; EC 2.7.11.24]
- CASP9 (101355103): caspase 9 [K04399; EC 3.4.22.62]
- GADD45B (101348099): growth arrest and DNA-damage-inducible protein [K04402]
- GADD45A (101353013): growth arrest and DNA-damage-inducible protein [K04402]
- GADD45G (101361119): growth arrest and DNA-damage-inducible protein [K04402]
- STK4 (101351731): serine/threonine-protein kinase 4 isoform X1 [K04411]
- TP53 (101351852): cellular tumor antigen p53 [K04451]
- AKT3 (101350197): RAC serine/threonine-protein kinase [K04456; EC 2.7.11.1]
- AKT2 (101356099): RAC serine/threonine-protein kinase [K04456; EC 2.7.11.1]
- AKT1 (101360493): RAC serine/threonine-protein kinase [K04456; EC 2.7.11.1]
- CCND1 (101359745): G1/S-specific cyclin-D1 [K04503]
- STAT3 (101342651): signal transducer and activator of transcription 3 isoform X3 [K04692]
- ERBB2 (101354844): receptor tyrosine-protein kinase erbB-2 [K05083; EC 2.7.10.1]
- MET (101345595): proto-oncogene tyrosine-protein kinase Met [K05099; EC 2.7.10.1]
- ALK (101346489): anaplastic lymphoma kinase [K05119; EC 2.7.10.1]
- RET (101357522): proto-oncogene tyrosine-protein kinase receptor Ret [K05126; EC 2.7.10.1]
- HGF (101344799): hepatocyte growth factor isoform X3 [K05460]
- PLCG2 (101346393): 1-phosphatidylinositol 4,5-bisphosphate phosphodiesterase gamma-2 isoform X1 [K05859; EC 3.1.4.11]
- PDPK1 (101353040): 3-phosphoinositide-dependent protein kinase 1 [K06276; EC 2.7.11.1]
- RB1 (101355952): retinoblastoma-associated protein isoform X3 [K06618]
- E2F3 (101346679): transcription factor E2F3 isoform X1 [K06620]
- 101345867: cyclin-dependent kinase inhibitor 2A [K06621]
- CDKN1A (101342008): cyclin-dependent kinase inhibitor 1A [K06625]
- KRAS (101347525): GTPase KRas isoform X3 [K07827]
- NRAS (101344230): GTPase NRas isoform X1 [K07828]
- RASSF5 (101344376): ras association domain-containing protein 5 isoform X1 [K08015]
- RXRA (101353449): retinoic acid receptor RXR-alpha [K08524]
- RXRB (101349083): retinoic acid receptor RXR-beta isoform X2 [K08525]
- RXRG (101357073): retinoic acid receptor RXR-gamma [K08526]
- RARB (101358492): retinoic acid receptor beta isoform X1 [K08528]
- TGFA (101355918): transforming growth factor, alpha [K08774]
- ARAF (101351589): A-Raf proto-oncogene serine/threonine-protein kinase [K08845; EC 2.7.11.1]
- E2F2 (101357556): transcription factor E2F2 [K09389]
- FOXO3 (101354741): forkhead box protein O3 [K09408]
- RASSF1 (101343214): Ras association domain-containing protein 1 [K09850]
- DDB2 (101349998): DNA damage-binding protein 2 [K10140]
- KIF5B (101345488): kinesin-1 heavy chain isoform X1 [K10396; EC 5.6.1.3]
- KIF5C (101348254): kinesin heavy chain isoform X1 [K10396; EC 5.6.1.3]
- KIF5A (101359636): kinesin heavy chain isoform X1 [K10396; EC 5.6.1.3]
- JAK3 (101345231): tyrosine-protein kinase JAK3 [K11218; EC 2.7.10.2]
- 101343407: signal transducer and activator of transcription 5A isoform X1 [K11223]
- 101354148: signal transducer and activator of transcription 5B [K11224]
- BAK1 (101341201): bcl-2 homologous antagonist\/killer [K14021]
- EML4 (101355821): echinoderm microtubule-associated protein-like 4 [K15420]
- E2F1 (101357348): transcription factor E2F1 [K17454]
- PRKCB (101356454): classical protein kinase C beta type [K19662; EC 2.7.11.13]
- PRKCG (101351254): classical protein kinase C gamma type [K19663; EC 2.7.11.13]
